Target: DHX15
Organism: Homo sapiens
Evidence: text mining, prediction, high-throughput screens or automatic expansion of pathway diagrams; not curated as such by hand
Identifier: O43143
Protein name: ATP-dependent RNA helicase DHX15

Text-mined or predicted regulation:
Transcription factors without a cited paper, each regulates transcription of DHX15: CEBPA, CTCF, E2F1, EGR1, ESR1, ETS1, FOS, FOXA1, FOXP1, GATA2, HNF4A, PRDM14, SOX2, TAL1, TFAP2C [PAZAR, DoRothEA confidence D]; E2F4 [PAZAR, ReMap, DoRothEA confidence B]; HNF1B, IRF1, STAT2 [ReMap, DoRothEA confidence D]; STAT1 [ARACNe-GTEx, PAZAR, DoRothEA confidence D]